L-serine biosynthesis in Corynebacterium renale

Class: Amino-acid biosynthesis. Proteins placed by automatic annotation (unreviewed entries).

Sub-pathway: L-serine from 3-phospho-D-glycerate
Step 1 of 3: phosphoglycerate dehydrogenase (EC 1.1.1.95); 2-oxoglutarate reductase (EC 1.1.1.399). Genes: ATK06_1994 (A0A2A9DRT0)
  (2R)-3-phosphoglycerate + NAD(+) = 3-phosphooxypyruvate + NADH + H(+) [RHEA:12641]
  (R)-2-hydroxyglutarate + NAD(+) = 2-oxoglutarate + NADH + H(+) [RHEA:49612]
Step 2 of 3: phosphoserine transaminase (EC 2.6.1.52). Genes: serC (ATK06_0057, A0A2A9DLF6)
  O-phospho-L-serine + 2-oxoglutarate = 3-phosphooxypyruvate + L-glutamate [RHEA:14329]
  4-(phosphooxy)-L-threonine + 2-oxoglutarate = (R)-3-hydroxy-2-oxo-4-phosphooxybutanoate + L-glutamate [RHEA:16573]
Step 3 of 3: phosphoserine phosphatase (EC 3.1.3.3). Genes: ATK06_1197 (A0A2A9DPK0)
  O-phospho-L-serine + H2O = L-serine + phosphate [RHEA:21208]
  O-phospho-D-serine + H2O = D-serine + phosphate [RHEA:24873]
